Pathway: Methane metabolism - Alkalitalea saponilacus
KEGG pathway asx00680
Organism: Alkalitalea saponilacus (Prokaryotes > Bacteria > Bacteroidota > Alkalitalea)
The steps and any description are KEGG's general ones. This genome's genes are matched to them by orthology.
Class: Metabolism > Energy metabolism

Methane is metabolized principally by methanotrophs and methanogens in the global carbon cycle. Methanotrophs consume methane as the only source of carbon, while methanogens produce methane as a metabolic byproduct. Methylotrophs, which are microorganisms that can obtain energy for growth by oxidizing one-carbon compounds, such as methanol and methane, are situated between methanotrophs and methanogens. Methanogens can obtain energy for growth by converting a limited number of substrates to methane under anaerobic conditions. Three types of methanogenic pathways are known: CO2 to methane, methanol to methane, and acetate to methane. Methanogens use 2-mercaptoethanesulfonate (CoM; coenzyme M) as the terminal methyl carrier in methanogenesis and have four enzymes for CoM biosynthesis. Coenzyme B-Coenzyme M heterodisulfide reductase (Hdr), requiring for the final reaction steps of methanogenic pathway, is divided into two types: cytoplasmic HdrABC in most methanogens and membrane-bound HdrED in Methanosarcina species. In methanotrophs and methyltrophs methane is oxidized to form formaldehyde, which is at the diverging point for further oxidation to CO2 for energy source and assimilation for biosynthesis. There are three pathways that convert formaldehyde to C2 or C3 compounds: serine pathway, ribulose monophosphate pathway, and xylulose monophosphate pathway. The first two pathways are found in prokaryotes and the third is found in yeast. As a special case of methylotrophs, various amines can be used as carbon sources in trimethylamine metabolism.

[Serine biosynthesis, glycerate-3P => serine (module M00020, complete in this genome)]
1) 3-Phospho-D-glycerate => 3-Phosphonooxypyruvate. 3-Phospho-D-glycerate + NAD+ <=> 3-Phosphonooxypyruvate + NADH + H+ (R01513, EC 1.1.1.95). Catalysed by D-3-phosphoglycerate dehydrogenase / 2-oxoglutarate reductase: CDL62_17365.
2) 3-Phosphonooxypyruvate => O-Phospho-L-serine. O-Phospho-L-serine + 2-Oxoglutarate <=> 3-Phosphonooxypyruvate + L-Glutamate (R04173, EC 2.6.1.52). Catalysed by phosphoserine aminotransferase: CDL62_17370.
3) O-Phospho-L-serine => L-Serine. O-Phospho-L-serine + H2O <=> L-Serine + Orthophosphate (R00582, EC 3.1.3.3). Catalysed by phosphoserine phosphatase: serB (CDL62_13355).

[Formaldehyde assimilation, ribulose monophosphate pathway (module M00345, partly present)]
1) D-Ribulose 5-phosphate + Formaldehyde => D-arabino-Hex-3-ulose 6-phosphate. Reaction R05338. No gene is listed for this step.
2) D-arabino-Hex-3-ulose 6-phosphate => D-Fructose 6-phosphate. Reaction R05339. No gene is listed for this step.
3) D-Fructose 6-phosphate => D-Fructose 1,6-bisphosphate. ATP + D-Fructose 6-phosphate <=> ADP + D-Fructose 1,6-bisphosphate (R00756, EC 2.7.1.11). Catalysed by ATP-dependent phosphofructokinase / diphosphate-dependent phosphofructokinase: CDL62_08045.
4) D-Fructose 1,6-bisphosphate <=> D-Glyceraldehyde 3-phosphate. D-Fructose 1,6-bisphosphate <=> Glycerone phosphate + D-Glyceraldehyde 3-phosphate (R01068, EC 4.1.2.13). Catalysed by fructose-bisphosphate aldolase, class II: fba (CDL62_11865).

[Further reactions]
* Glycine => L-Serine. 5,10-Methylenetetrahydrofolate + Glycine + H2O <=> Tetrahydrofolate + L-Serine (R00945, EC 2.1.2.1). Catalysed by glycine hydroxymethyltransferase: glyA (CDL62_12655).
* 2-Phospho-D-glycerate <=> Phosphoenolpyruvate. 2-Phospho-D-glycerate <=> Phosphoenolpyruvate + H2O (R00658, EC 4.2.1.11). Catalysed by enolase 1/2/3: CDL62_04495.
* Phosphoenolpyruvate => Oxaloacetate. Orthophosphate + Oxaloacetate <=> H2O + Phosphoenolpyruvate + CO2 (R00345, EC 4.1.1.31). Catalysed by phosphoenolpyruvate carboxylase: CDL62_12940.
* Oxaloacetate => (S)-Malate. (S)-Malate + NAD+ <=> Oxaloacetate + NADH + H+ (R00342, EC 1.1.1.37). Catalysed by malate dehydrogenase: mdh (CDL62_03995).
* Acetate <=> Acetyl phosphate. ATP + Acetate <=> ADP + Acetyl phosphate (R00315, EC 2.7.2.1). Catalysed by acetate kinase: CDL62_16315.
* Acetyl phosphate <=> Acetyl-CoA. Acetyl-CoA + Orthophosphate <=> CoA + Acetyl phosphate (R00230, EC 2.3.1.8). Catalysed by phosphate acetyltransferase: CDL62_16325.
* (2R)-3-Sulfolactate => 3-Sulfopyruvate. (2R)-3-Sulfolactate + NAD+ <=> 3-Sulfopyruvate + NADH + H+ (R07136, EC 1.1.1.37). Catalysed by malate dehydrogenase: mdh.
* L-Serine => 5,10-Methylenetetrahydromethanopterin. L-Serine + 5,6,7,8-Tetrahydromethanopterin <=> 5,10-Methylenetetrahydromethanopterin + Glycine + H2O (R09099, EC 2.1.2.1). Catalysed by glycine hydroxymethyltransferase: glyA.
* 2-Phospho-D-glycerate <=> 3-Phospho-D-glycerate (R01518, EC 5.4.2.12). Catalysed by 2,3-bisphosphoglycerate-independent phosphoglycerate mutase: CDL62_11310; 2,3-bisphosphoglycerate-independent phosphoglycerate mutase: CDL62_16530.

[Compounds on the reference map, across all species]
CO2; Pyruvate; Acetyl-CoA; Acetate; Oxaloacetate; Glycine; Glyoxylate; Formate; L-Serine; Formaldehyde; Phosphoenolpyruvate; L-Tyrosine; D-Fructose 6-phosphate; Tetrahydrofolate; Glycerone phosphate; D-Glyceraldehyde 3-phosphate; Methanol; 5,10-Methylenetetrahydrofolate; (S)-Malate; Hydroxypyruvate; Glycerone; 3-Phospho-D-glycerate; D-Ribulose 5-phosphate; Methylamine; Acetyl phosphate; D-Xylulose 5-phosphate; CO; D-Glycerate; 2-Oxoadipate; D-Fructose 1,6-bisphosphate; Tyramine; Dimethylamine; Trimethylamine; Sulfoacetaldehyde; 2-Phospho-D-glycerate; Methanofuran; Coenzyme F420; Formylmethanofuran; O-Phospho-L-serine; S-Formylglutathione; N-Methyl-L-glutamate; Reduced coenzyme F420; Trimethylamine N-oxide; 5,6,7,8-Tetrahydromethanopterin; 5-Formyl-5,6,7,8-tetrahydromethanopterin; Methane; 3-Phosphonooxypyruvate; Coenzyme M; 2-(Methylthio)ethanesulfonate; 5,10-Methenyltetrahydromethanopterin; L-Malyl-CoA; 5,10-Methylenetetrahydromethanopterin; 5-Methyl-5,6,7,8-tetrahydromethanopterin; Coenzyme B; 5-Amino-6-(1-D-ribitylamino)uracil; Coenzyme M 7-mercaptoheptanoylthreonine-phosphate heterodisulfide; 3-Sulfopyruvate; D-arabino-Hex-3-ulose 6-phosphate; (2R)-O-Phospho-3-sulfolactate; (2R)-3-Sulfolactate; S-(Hydroxymethyl)glutathione; (R)-(Homo)2-citrate; 2-Oxopimelate; 2-Oxosuberate; 7-Oxoheptanoic acid; 7-Mercaptoheptanoic acid; 7-Mercaptoheptanoylthreonine; (-)-threo-Iso(homo)2-citrate; (R)-(Homo)3-citrate; (-)-threo-Iso(homo)3-citrate; 5-Methyl-H4SPT; Tetrahydrosarcinapterin; Coenzyme F420-3; Coenzyme F420-1; Coenzyme F420-0; 7,8-Didemethyl-8-hydroxy-5-deazariboflavin; (2S)-Lactyl-2-diphospho-5'-guanosine; (2S)-2-Phospholactate; cis-(Homo)2-aconitate; cis-(Homo)3-aconitate; gamma-Glutamyltyramine; (5-Formylfuran-3-yl)methyl phosphate; [5-(Aminomethyl)furan-3-yl]methyl phosphate; [5-(Aminomethyl)furan-3-yl]methyl diphosphate; (4-{4-[2-(gamma-L-Glutamylamino)ethyl]phenoxymethyl}furan-2-yl)methanamine; 5-Amino-5-(4-hydroxybenzyl)-6-(D-ribitylimino)-5,6-dihydrouracil; Dehydro coenzyme F420-0; Enolpyruvoyl-2-diphospho-5'-guanosine

[Modules complete in this genome]
* Serine biosynthesis, glycerate-3P => serine (M00020)

[Related pathways]
* Glycolysis / Gluconeogenesis; Pentose phosphate pathway; Glycine, serine and threonine metabolism; Lysine biosynthesis; Glyoxylate and dicarboxylate metabolism; Other carbon fixation pathways; Riboflavin metabolism; Folate biosynthesis; Nitrogen metabolism; Sulfur metabolism
